AMP biosynthesis via salvage pathway in Psychrobacter nivimaris

Class: Purine metabolism. Proteins placed by automatic annotation (unreviewed entries).

Sub-pathway: AMP from ADP
Step 1 of 1: adenylate kinase (EC 2.7.4.3). Genes: adk (FQV37_35, A0A6N7C4K1)
  AMP + ATP = 2 ADP [RHEA:12973]
